Glycolate biosynthesis in Oryzisolibacter propanilivorax

Class: Organic acid metabolism. Proteins placed by automatic annotation (unreviewed entries).

Sub-pathway: glycolate from 2-phosphoglycolate
Step 1 of 1: phosphoglycolate phosphatase (EC 3.1.3.18). Genes: SAMN05428957_1142 (A0A1G9VP67)
  2-phosphoglycolate + H2O = glycolate + phosphate [RHEA:14369]
